Iron-sulfur cluster biosynthesis in Venturia nashicola

Class: Cofactor biosynthesis. Proteins placed by automatic annotation (unreviewed entries).

Other members. Genes: E6O75_ATG11051 (A0A4Z1P1B9)
